Organism: Carpinus fangiana
Source: MapMan bin assignment (PLAZA 5.0)

Component (2):
Cfa026920, Cfa012332

Scaffolding component (2):
Cfa006552, Cfa026476

MapMan bin: DNA damage response > nucleotide excision repair (NER) > XPF-ERCC1 DNA repair endonuclease complex
Identifier: 14.6.4
Parent bin: DNA damage response > nucleotide excision repair (NER)
Child terms with annotated genes: DNA damage response > nucleotide excision repair (NER) > XPF-ERCC1 DNA repair endonuclease complex > endonuclease component XPF (2); DNA damage response > nucleotide excision repair (NER) > XPF-ERCC1 DNA repair endonuclease complex > scaffolding component ERCC1 (2)
